# EGFR tyrosine kinase inhibitor resistance - Ornithorhynchus anatinus (platypus)
KEGG pathway oaa01521
Organism: Ornithorhynchus anatinus (platypus) (Eukaryotes > Animals > Mammals > Monotremata)
Genes are placed on KEGG's reference pathway by orthology. The organism may not use every step.
Class: Human Diseases > Drug resistance: antineoplastic

EGFR is a tyrosine kinase that participates in the regulation of cellular homeostasis. EGFR also serves as a stimulus for cancer growth. EGFR gene mutations and protein overexpression, both of which activate down- stream pathways, are associated with cancers, especially lung cancer. Several tyrosine kinase inhibitor (TKI) therapies against EGFR are currently administered and are initially effective in cancer patients who have EGFR mutations or aberrant activation of EGFR. However, the development of TKI resistance is common and results in the recurrence of tumors. Studies over the last decade have identified mechanisms that drive resistance to EGFR TKI treatment. Most outstanding mechanisms are: the secondary EGFR mutation (T790M), activation of alternative pathways (c-Met, HGF, AXL), aberrance of the downstream pathways (K-RAS mutations, loss of PTEN), impairment of the EGFR-TKIs-mediated apoptosis pathway (BCL2-like 11/BIM deletion polymorphism), histologic transformation, etc.

Interactions and regulation (reference wiring, genes placed by orthology)
EGF activates EGFR, the complex of ERBB2 + EGFR and the complex of EGFR + ERBB3/100092326 [ERBB3].
The complex of ERBB2 + EGFR activates JAK1/JAK2, SRC, GAB1, PLCG1/PLCG2 and SHC2/SHC1.
SRC activates STAT3 by phosphorylation.
JAK1/JAK2 activates STAT3 by phosphorylation.
STAT3 binds STAT3.
GAB1 activates PIK3CA group (PIK3CA, PIK3CD, PIK3CG, PIK3CB, PIK3R2, PIK3R3, PIK3R5, PIK3R1, 100084726 [PIK3R1_2_3]).
PIK3CA group activates Phosphatidylinositol-3,4,5-trisphosphate.
Phosphatidylinositol-3,4,5-trisphosphate activates AKT1/AKT3/AKT2.
AKT1/AKT3/AKT2 activates MTOR by phosphorylation.
AKT1/AKT3/AKT2 inhibits BAD, GSK3B and FOXO3 by phosphorylation.
FOXO3 induces expression of BCL2L11.
MTOR activates RPS6KB1/RPS6KB2 by phosphorylation.
MTOR inhibits EIF4EBP1 by phosphorylation.
RPS6KB1/RPS6KB2 activates RPS6.
EIF4EBP1 inhibits EIF4E2/EIF4E/EIF4E1B.
SHC2/SHC1 activates GRB2.
GRB2 activates SOS1/SOS2.
SOS1/SOS2 activates HRAS/KRAS/NRAS.
HRAS/KRAS/NRAS activates BRAF/RAF1/ARAF.
BRAF/RAF1/ARAF activates MAP2K1/MAP2K2 by phosphorylation.
MAP2K1/MAP2K2 activates MAPK1/MAPK3 by phosphorylation.
MAPK1/MAPK3 inhibits BCL2L11 by phosphorylation.
BCL2L11 activates BAX.
BCL2L11 inhibits BCL2L1 and BCL2.
BCL2L1 inhibits BAX.
BCL2 inhibits BAX.
PLCG1/PLCG2 activates Diacylglycerol.
Diacylglycerol activates PRKCA/PRKCB/PRKCG.
PRKCA/PRKCB/PRKCG indirectly activates BRAF/RAF1/ARAF.
EGFR activates JAK1/JAK2, SRC, GAB1, PLCG1/PLCG2 and SHC2/SHC1.
The complex of EGFR + ERBB3/100092326 [ERBB3] activates JAK1/JAK2, SRC, GAB1, PLCG1/PLCG2 and SHC2/SHC1.
TGFA activates EGFR, the complex of ERBB2 + EGFR and the complex of EGFR + ERBB3/100092326 [ERBB3].
Gefitinib (JP19/USAN/INN) inhibits EGFR (this link is lost in the disease state).
Erlotinib (INN) inhibits EGFR (this link is lost in the disease state).
NRG1/NRG2 activates the complex of EGFR + ERBB3/100092326 [ERBB3] and the complex of ERBB3/100092326 [ERBB3] + ERBB2.
The complex of ERBB3/100092326 [ERBB3] + ERBB2 activates JAK1/JAK2, SRC, GAB1, PLCG1/PLCG2 and SHC2/SHC1.
PTEN inhibits Phosphatidylinositol-3,4,5-trisphosphate (this link is lost in the disease state).
HGF activates the complex of MET + ERBB3/100092326 [ERBB3] and MET.
MET activates ERBB3/100092326 [ERBB3] by phosphorylation.
MET activates JAK1/JAK2, SRC, GAB1, PLCG1/PLCG2 and SHC2/SHC1.
The complex of MET + ERBB3/100092326 [ERBB3] activates JAK1/JAK2, SRC, GAB1, PLCG1/PLCG2 and SHC2/SHC1.
IGF1 activates IGF1R.
IGF1R activates JAK1/JAK2, SRC, GAB1, PLCG1/PLCG2 and SHC2/SHC1.
VEGFA activates KDR.
KDR activates JAK1/JAK2, SRC, GAB1, PLCG1/PLCG2 and SHC2/SHC1.
PDGFA group (PDGFA, PDGFB, PDGFD, PDGFC) activates PDGFRA/PDGFRB.
PDGFRA/PDGFRB activates JAK1/JAK2, SRC, GAB1, PLCG1/PLCG2 and SHC2/SHC1.
NF1 inhibits HRAS/KRAS/NRAS (this link is lost in the disease state).
FGF2 activates FGFR2/FGFR3/100084628 [FGFR2].
FGFR2/FGFR3/100084628 [FGFR2] activates JAK1/JAK2, SRC, GAB1, PLCG1/PLCG2 and SHC2/SHC1.
GAS6 activates AXL.
AXL activates JAK1/JAK2, SRC, GAB1, PLCG1/PLCG2 and SHC2/SHC1.
IL6 activates IL6R.
IL6R activates JAK1/JAK2, SRC, GAB1, PLCG1/PLCG2 and SHC2/SHC1.

Genes
PIK3CA (100073788): phosphatidylinositol-4 [K00922; EC 2.7.1.153]
PIK3CD (100074273): phosphatidylinositol 4,5-bisphosphate 3-kinase catalytic subunit delta isoform isoform X1 [K00922; EC 2.7.1.153]
PIK3CG (100078046): phosphatidylinositol-4 [K00922; EC 2.7.1.153]
PIK3CB (100086270): phosphatidylinositol-4,5-bisphosphate 3-kinase, catalytic subunit beta [K00922; EC 2.7.1.153]
PTEN (100074365): phosphatidylinositol-3 [K01110; EC 3.1.3.16, 3.1.3.48, 3.1.3.67]
PLCG1 (100078757): 1-phosphatidylinositol-4 [K01116; EC 3.1.4.11]
BAD (114810030): bcl2-associated agonist of cell death [K02158]
BAX (114814649): apoptosis regulator BAX isoform X1 [K02159]
BCL2 (114807635): apoptosis regulator Bcl-2 [K02161]
PIK3R2 (100080187): phosphoinositide-3-kinase, regulatory subunit 2 (beta) [K02649]
PIK3R3 (100082075): phosphatidylinositol 3-kinase regulatory subunit gamma-like [K02649]
PIK3R5 (100084050): phosphoinositide 3-kinase regulatory subunit 5-like [K02649]
100084726: phosphatidylinositol 3-kinase regulatory subunit alpha-like [K02649]
PIK3R1 (103167126): phosphatidylinositol 3-kinase regulatory subunit alpha [K02649]
PRKCA (100079107): protein kinase C alpha type-like [K02677; EC 2.7.11.13]
HRAS (114809992): GTPase HRas [K02833]
RPS6 (100074741): 40S ribosomal protein S6-like [K02991]
GSK3B (100092089): glycogen synthase kinase-3 beta-like [K03083; EC 2.7.11.26]
SOS1 (100078989): son of sevenless homolog 1 (Drosophila) [K03099]
SOS2 (100084645): son of sevenless homolog 2 (Drosophila) [K03099]
EIF4E2 (100082898): eukaryotic translation initiation factor 4E type 2-like [K03259]
EIF4E (100084131): eukaryotic translation initiation factor 4E-like [K03259]
EIF4E1B (100090683): eukaryotic translation initiation factor 4E-like [K03259]
EGF (100074960): pro-epidermal growth factor isoform X1 [K04357]
PDGFA (100081033): platelet-derived growth factor subunit A-like [K04359]
PDGFB (100085757): platelet-derived growth factor subunit B-like [K04359, K17386]
EGFR (100075894): epidermal growth factor receptor [K04361; EC 2.7.10.1]
PDGFRA (100084432): platelet-derived growth factor receptor, alpha polypeptide [K04363; EC 2.7.10.1]
GRB2 (100075806): growth factor receptor-bound protein 2-B-like [K04364]
BRAF (100086380): serine/threonine-protein kinase B-raf-like [K04365; EC 2.7.11.1]
RAF1 (100089456): RAF proto-oncogene serine/threonine-protein kinase-like [K04366; EC 2.7.11.1]
MAP2K1 (100080362): dual specificity mitogen-activated protein kinase kinase 1-like [K04368; EC 2.7.12.2]
MAP2K2 (100087942): dual specificity mitogen-activated protein kinase kinase 2-like [K04369; EC 2.7.12.2]
MAPK1 (100085480): mitogen-activated protein kinase 1-like [K04371; EC 2.7.11.24]
MAPK3 (100086487): mitogen-activated protein kinase 3 [K04371; EC 2.7.11.24]
JAK2 (100074305): tyrosine-protein kinase JAK2-like [K04447; EC 2.7.10.2]
AKT1 (100081473): RAC-alpha serine/threonine-protein kinase-like [K04456; EC 2.7.11.1]
AKT3 (100083320): RAC-gamma serine/threonine-protein kinase-like [K04456; EC 2.7.11.1]
AKT2 (100090267): RAC-beta serine/threonine-protein kinase isoform X2 [K04456; EC 2.7.11.1]
BCL2L1 (107546921): bcl-2-like protein 1 [K04570]
RPS6KB1 (100078852): ribosomal protein S6 kinase beta-1-like [K04688; EC 2.7.11.1]
RPS6KB2 (100087780): serine/threonine-protein kinase psk1-like [K04688; EC 2.7.11.1]
STAT3 (100087932): signal transducer and activator of transcription 3 isoform X2 [K04692]
IL6R (114808214): interleukin-6 receptor subunit alpha [K05055]
ERBB2 (100091139): receptor tyrosine-protein kinase erbB-2 [K05083; EC 2.7.10.1]
ERBB3 (100079793): receptor tyrosine-protein kinase erbB-3 [K05084; EC 2.7.10.1]
100092326: receptor tyrosine-protein kinase erbB-3-like [K05084; EC 2.7.10.1]
IGF1R (100077556): insulin-like growth factor 1 receptor-like [K05087; EC 2.7.10.1]
PDGFRB (100079459): platelet-derived growth factor receptor, beta polypeptide [K05089; EC 2.7.10.1]
100084628: fibroblast growth factor receptor 2-like [K05093; EC 2.7.10.1]
FGFR2 (100084641): fibroblast growth factor receptor 2 [K05093; EC 2.7.10.1]
FGFR3 (100084071): fibroblast growth factor receptor 3-like [K05094; EC 2.7.10.1]
KDR (100075389): kinase insert domain receptor (a type III receptor tyrosine kinase) [K05098; EC 2.7.10.1]
MET (100079345): met proto-oncogene (hepatocyte growth factor receptor) [K05099; EC 2.7.10.1]
AXL (103167074): tyrosine-protein kinase receptor UFO [K05115; EC 2.7.10.1]
IL6 (100083298): interleukin-6-like [K05405]
VEGFA (100077009): vascular endothelial growth factor A-like [K05448]
PDGFD (100078558): platelet-derived growth factor D-like [K05450]
PDGFC (100079757): platelet-derived growth factor C-like [K05450]
NRG1 (100077264): pro-neuregulin-1 [K05455]
NRG2 (100084685): pro-neuregulin-2, membrane-bound isoform [K05456]
IGF1 (100075905): insulin-like growth factor I-like [K05459]
HGF (100074892): hepatocyte growth factor-like [K05460]
GAS6 (100084871): growth arrest-specific 6 [K05464]
SRC (107547224): proto-oncogene tyrosine-protein kinase Src isoform X1 [K05704; EC 2.7.10.2]
PLCG2 (100076776): 1-phosphatidylinositol-4 [K05859; EC 3.1.4.11]
SHC2 (100081397): SHC-transforming protein 2-like [K06279, K17447]
SHC1 (114808180): SHC-transforming protein 1 [K06279]
MTOR (100079751): mechanistic target of rapamycin (serine/threonine kinase) [K07203; EC 2.7.11.1]
EIF4EBP1 (100084037): eukaryotic translation initiation factor 4E-binding protein 1-like [K07205]
KRAS (100085430): GTPase KRas-like [K07827]
NRAS (100074671): GTPase NRas [K07828]
NF1 (100074914): neurofibromin 1 [K08052]
TGFA (100090413): protransforming growth factor alpha-like [K08774]
ARAF (100084423): serine/threonine-protein kinase A-Raf-like [K08845; EC 2.7.11.1]
FOXO3 (100080284): forkhead box O3 [K09408]
GAB1 (100082582): GRB2-associated-binding protein 1-like [K09593]
JAK1 (100082981): tyrosine-protein kinase JAK1 isoform X1 [K11217; EC 2.7.10.2]
BCL2L11 (100073859): uncharacterized LOC100073859 [K16341]
FGF2 (114815531): fibroblast growth factor 2 [K18497]
PRKCB (100074181): protein kinase C beta type isoform X1 [K19662; EC 2.7.11.13]
PRKCG (100085442): protein kinase C gamma type [K19663; EC 2.7.11.13]
